Base excision repair - Cynara cardunculus var. scolymus (artichoke)
KEGG pathway ccav03410
Organism: Cynara cardunculus var. scolymus (artichoke) (Eukaryotes > Plants > Eudicots > Daisy family)
Genes are placed on KEGG's reference pathway by orthology. The organism may not use every step.
Class: Genetic Information Processing > Replication and repair

Base excision repair (BER) is the predominant DNA damage repair pathway for the processing of small base lesions, derived from oxidation and alkylation damages. BER is normally defined as DNA repair initiated by lesion-specific DNA glycosylases and completed by either of the two sub-pathways: short-patch BER where only one nucleotide is replaced and long-patch BER where 2-13 nucleotides are replaced. Each sub-pathway of BER relies on the formation of protein complexes that assemble at the site of the DNA lesion and facilitate repair in a coordinated fashion. This process of complex formation appears to provide an increase in specificity and efficiency to the BER pathway, thereby facilitating the maintenance of genome integrity by preventing the accumulation of highly toxic repair intermediates.

## Genes
112514843: N-glycosylase/DNA lyase OGG1 isoform X1 [K03660; EC 3.2.2.-, 4.2.99.18]
112510034: putative DNA glycosylase At3g47830 [K10773; EC 3.2.2.-, 4.2.99.18]
112507305: endonuclease III homolog 1, chloroplastic [K10773; EC 3.2.2.-, 4.2.99.18]
112514188: putative DNA glycosylase At3g47830 [K10773; EC 3.2.2.-, 4.2.99.18]
112524863: putative DNA glycosylase At3g47830 [K10773; EC 3.2.2.-, 4.2.99.18]
LOC112524100 (112524100): uracil-DNA glycosylase, mitochondrial [K03648; EC 3.2.2.27]
112506582: adenine DNA glycosylase [K03575; EC 3.2.2.31]
LOC112513457 (112513457): DNA-3-methyladenine glycosylase [K03652; EC 3.2.2.21]
LOC112527259 (112527259): uncharacterized protein LOC112527259 isoform X1 [K10801; EC 3.2.2.-]
LOC112500644 (112500644): polynucleotide 3'-phosphatase ZDP [K08073; EC 3.1.3.32, 2.7.1.78]
LOC112519831 (112519831): tyrosyl-DNA phosphodiesterase 1 [K10862; EC 3.1.4.-]
LOC112505747 (112505747): DNA polymerase lambda isoform X1 [K03512; EC 2.7.7.7, 4.2.99.-]
112518287: poly [ADP-ribose] polymerase 1 [K24070; EC 2.4.2.30]
LOC112513565 (112513565): poly [ADP-ribose] polymerase 2 [K10798, K28005; EC 2.4.2.-, 2.4.2.30]
LOC112521245 (112521245): putative poly [ADP-ribose] polymerase 3 [K10798; EC 2.4.2.-]
LOC112519050 (112519050): poly(ADP-ribose) glycohydrolase 1-like isoform X1 [K07759; EC 3.2.1.143]
LOC112504614 (112504614): transcription factor bHLH140 [K10863; EC 3.6.1.70, 3.6.1.71, 3.6.1.72]
112509836: DNA-repair protein XRCC1 [K10803]
LOC112503161 (112503161): DNA polymerase delta catalytic subunit isoform X1 [K02327; EC 2.7.7.7]
112512013: DNA polymerase delta small subunit isoform X1 [K02328]
LOC112504673 (112504673): DNA polymerase delta subunit 3 [K03504]
LOC112509882 (112509882): DNA polymerase delta subunit 4 [K03505]
LOC112521345 (112521345): DNA polymerase epsilon catalytic subunit A-like isoform X1 [K02324; EC 2.7.7.7]
112527833: DNA polymerase epsilon subunit B [K02325; EC 2.7.7.7]
112505068: DNA polymerase epsilon subunit 3-like [K02326; EC 2.7.7.7]
112520501: DNA polymerase epsilon subunit C [K03506; EC 2.7.7.7]
LOC112506839 (112506839): proliferating cell nuclear antigen [K04802]
LOC112513137 (112513137): proliferating cell nuclear antigen [K04802]
LOC112525830 (112525830): proliferating cell nuclear antigen-like [K04802]
LOC112522655 (112522655): replication factor C subunit 1 [K10754]
LOC112503364 (112503364): replication factor C subunit 2 isoform X1 [K10755]
LOC112527708 (112527708): replication factor C subunit 2 [K10755]
LOC112502351 (112502351): replication factor C subunit 3 [K10756]
LOC112516022 (112516022): uncharacterized protein LOC112516022 [K10756]
LOC112527885 (112527885): replication factor C subunit 5 [K10756]
LOC112526883 (112526883): flap endonuclease 1 isoform X1 [K04799; EC 3.1.-.-]
112520335: DNA ligase 1 [K10747; EC 6.5.1.1, 6.5.1.6, 6.5.1.7]
LOC112511302 (112511302): formamidopyrimidine-DNA glycosylase [K10563; EC 3.2.2.23, 4.2.99.18]
112515740: uncharacterized protein LOC112515740 [K01247; EC 3.2.2.21]
112513359: probable DNA-3-methyladenine glycosylase 2 [K01247; EC 3.2.2.21]
112502726: uncharacterized protein LOC112502726 [K01246; EC 3.2.2.20]
112501597: uncharacterized protein LOC112501597 [K01246; EC 3.2.2.20]
112510153: uncharacterized protein LOC112510153 [K01246; EC 3.2.2.20]
112514941: uncharacterized protein LOC112514941 isoform X1 [K01246; EC 3.2.2.20]
112512759: uncharacterized protein LOC112512759 [K01246; EC 3.2.2.20]
112527125: uncharacterized protein LOC112527125 [K01246; EC 3.2.2.20]
112523561: uncharacterized protein LOC112523561 [K01246; EC 3.2.2.20]
112517903: DNA-(apurinic or apyrimidinic site) lyase, chloroplastic isoform X1 [K01142; EC 3.1.11.2]
112514754: DNA polymerase I B, chloroplastic/mitochondrial isoform X1 [K02335; EC 2.7.7.7]
